A KEGG organism pathway
Organism: Cupriavidus gilardii (Prokaryotes > Bacteria > Betaproteobacteria > Cupriavidus)
Derived from the reference map by orthology, which does not show that the pathway is active here.

[Reaction sequence 1]
1. D-Fructose 6-phosphate + D-Glyceraldehyde 3-phosphate <=> D-Erythrose 4-phosphate + D-Xylulose 5-phosphate (R01067, EC 2.2.1.1). Catalysed by transketolase: tktB (CR3_2331).
2. D-Erythrose 4-phosphate + D-Fructose 6-phosphate <=> Sedoheptulose 7-phosphate + D-Glyceraldehyde 3-phosphate. Sedoheptulose 7-phosphate + D-Glyceraldehyde 3-phosphate <=> D-Erythrose 4-phosphate + D-Fructose 6-phosphate (R08575, EC 2.2.1.2). Catalysed by transaldolase: talB (CR3_1682).
3. Sedoheptulose 7-phosphate + D-Glyceraldehyde 3-phosphate <=> D-Ribose 5-phosphate + D-Xylulose 5-phosphate (R01641, EC 2.2.1.1). Catalysed by transketolase: tktB.
4. D-Xylulose 5-phosphate <=> D-Ribulose 5-phosphate. D-Ribulose 5-phosphate <=> D-Xylulose 5-phosphate (R01529, EC 5.1.3.1). Catalysed by ribulose-phosphate 3-epimerase: rpe (CR3_2444).
5. D-Ribulose 5-phosphate <=> D-Ribose 5-phosphate. D-Ribose 5-phosphate <=> D-Ribulose 5-phosphate (R01056, EC 5.3.1.6). Catalysed by ribose 5-phosphate isomerase A: rpiA (CR3_1681).

[Reaction sequence 2]
1. beta-D-Glucose 6-phosphate => D-Glucono-1,5-lactone 6-phosphate. beta-D-Glucose 6-phosphate + NADP+ <=> D-Glucono-1,5-lactone 6-phosphate + NADPH + H+ (R02736, EC 1.1.1.363, 1.1.1.49). Catalysed by glucose-6-phosphate 1-dehydrogenase: CR3_4558.
2. D-Glucono-1,5-lactone 6-phosphate => 6-Phospho-D-gluconate. D-Glucono-1,5-lactone 6-phosphate + H2O <=> 6-Phospho-D-gluconate (R02035, EC 3.1.1.31). Catalysed by 6-phosphogluconolactonase: pgl (CR3_4557).
3. 6-Phospho-D-gluconate => 2-Dehydro-3-deoxy-6-phospho-D-gluconate. 6-Phospho-D-gluconate <=> 2-Dehydro-3-deoxy-6-phospho-D-gluconate + H2O (R02036, EC 4.2.1.12). Catalysed by phosphogluconate dehydratase: edd (CR3_4559).
4. 2-Dehydro-3-deoxy-6-phospho-D-gluconate <=> D-Glyceraldehyde 3-phosphate + Pyruvate (R05605, EC 4.1.2.14). Catalysed by 2-dehydro-3-deoxyphosphogluconate aldolase / (4S)-4-hydroxy-2-oxoglutarate aldolase: eda (CR3_3517).

[Reaction sequence 3 (genes listed for only part of it)]
1. beta-D-Glucose 6-phosphate => D-Glucono-1,5-lactone 6-phosphate. Reaction R02736 (CR3_4558), as in step 1 of reaction sequence 2. Alternatively: beta-D-Glucose 6-phosphate + NAD+ <=> D-Glucono-1,5-lactone 6-phosphate + NADH + H+ (R10907, EC 1.1.1.363). Catalysed by glucose-6-phosphate 1-dehydrogenase: CR3_4558.
2. D-Glucono-1,5-lactone 6-phosphate => 6-Phospho-D-gluconate. Reaction R02035 (pgl), as in step 2 of reaction sequence 2.
3. 6-Phospho-D-gluconate => D-Ribulose 5-phosphate. Reaction R01528 or R10221. No gene is listed for this step.
4. D-Ribulose 5-phosphate <=> D-Xylulose 5-phosphate. Reaction R01529 (rpe), as in step 4 of reaction sequence 1.
5. From the product of step 3: D-Ribulose 5-phosphate <=> D-Ribose 5-phosphate. Reaction R01056 (rpiA), as in step 5 of reaction sequence 1.
6. D-Ribose 5-phosphate + D-Xylulose 5-phosphate <=> Sedoheptulose 7-phosphate + D-Glyceraldehyde 3-phosphate. Reaction R01641 (tktB), as in step 3 of reaction sequence 1.
7. Sedoheptulose 7-phosphate + D-Glyceraldehyde 3-phosphate <=> D-Erythrose 4-phosphate + D-Fructose 6-phosphate. Reaction R08575 (talB), as in step 2 of reaction sequence 1.
8. D-Erythrose 4-phosphate + D-Xylulose 5-phosphate <=> D-Fructose 6-phosphate + D-Glyceraldehyde 3-phosphate. Reaction R01067 (tktB), as in step 1 of reaction sequence 1.
9. D-Fructose 6-phosphate <=> alpha-D-Glucose 6-phosphate. alpha-D-Glucose 6-phosphate <=> D-Fructose 6-phosphate (R13199, EC 5.3.1.9). Catalysed by glucose-6-phosphate isomerase: CR3_1525.
10. alpha-D-Glucose 6-phosphate <=> beta-D-Glucose 6-phosphate (R02739, EC 5.3.1.9). Catalysed by glucose-6-phosphate isomerase: CR3_1525.

[Further reactions]
- D-Fructose 1,6-bisphosphate <=> D-Glyceraldehyde 3-phosphate. D-Fructose 1,6-bisphosphate <=> Glycerone phosphate + D-Glyceraldehyde 3-phosphate (R01068, EC 4.1.2.13). Catalysed by fructose-bisphosphate aldolase, class II: fbaA (CR3_2108).
- D-Ribose 5-phosphate <=> 5-Phospho-alpha-D-ribose 1-diphosphate. ATP + D-Ribose 5-phosphate <=> AMP + 5-Phospho-alpha-D-ribose 1-diphosphate (R01049, EC 2.7.6.1). Catalysed by ribose-phosphate pyrophosphokinase: CR3_0295.
- 2-Dehydro-3-deoxy-D-gluconate => 2-Dehydro-3-deoxy-6-phospho-D-gluconate. ATP + 2-Dehydro-3-deoxy-D-gluconate <=> ADP + 2-Dehydro-3-deoxy-6-phospho-D-gluconate (R01541, EC 2.7.1.45). Catalysed by 2-dehydro-3-deoxygluconokinase: kdgK (CR3_3516).
- D-Fructose 1,6-bisphosphate => D-Fructose 6-phosphate. D-Fructose 1,6-bisphosphate + H2O <=> D-Fructose 6-phosphate + Orthophosphate (R00762, EC 3.1.3.11). Catalysed by fructose-1,6-bisphosphatase I: fbp (CR3_0810).
- alpha-D-Glucose 6-phosphate <=> beta-D-Fructose 6-phosphate (R02740, EC 5.3.1.9). Catalysed by glucose-6-phosphate isomerase: CR3_1525.
- D-Gluconic acid => 6-Phospho-D-gluconate. ATP + D-Gluconic acid <=> ADP + 6-Phospho-D-gluconate (R01737, EC 2.7.1.12). Catalysed by gluconokinase: idnK (CR3_0960).
- D-Gluconic acid <=> 2-Keto-D-gluconic acid. D-Gluconic acid + NADP+ <=> 2-Keto-D-gluconic acid + NADPH + H+ (R01739, EC 1.1.1.215). Catalysed by glyoxylate/hydroxypyruvate/2-ketogluconate reductase: ldhA (CR3_1876).
- D-Gluconic acid => 2-Keto-D-gluconic acid. D-Gluconic acid + FAD <=> 2-Keto-D-gluconic acid + FADH2 (R01741, EC 1.1.99.3). Catalysed by gluconate 2-dehydrogenase alpha chain: CR3_4023; gluconate 2-dehydrogenase gamma chain: CR3_4024.
- D-Glycerate => 2-Phospho-D-glycerate. D-Glycerate + ATP <=> 2-Phospho-D-glycerate + ADP (R08572, EC 2.7.1.165). Catalysed by glycerate 2-kinase: ttuD (CR3_2756), ttuD (CR3_0396).
- D-Glucono-1,5-lactone => D-Gluconic acid. D-Glucono-1,5-lactone + H2O <=> D-Gluconic acid (R01519, EC 3.1.1.17). Catalysed by gluconolactonase: CR3_4201.
- alpha-D-Ribose 1-phosphate <=> D-Ribose 5-phosphate (R01057, EC 5.4.2.2). Catalysed by phosphomannomutase / phosphoglucomutase: pmm-pgm (CR3_0520).
- beta-D-Glucose <=> D-Glucono-1,5-lactone. beta-D-Glucose + NAD+ <=> D-Glucono-1,5-lactone + NADH + H+ (R01520, EC 1.1.1.47). Catalysed by glucose 1-dehydrogenase: gdh (CR3_3948).
- beta-D-Glucose <=> D-Glucono-1,5-lactone. beta-D-Glucose + NADP+ <=> D-Glucono-1,5-lactone + NADPH + H+ (R01521, EC 1.1.1.47). Catalysed by glucose 1-dehydrogenase: gdh.
- D-Ribose 1,5-bisphosphate => 5-Phospho-alpha-D-ribose 1-diphosphate. D-Ribose 1,5-bisphosphate + ATP <=> 5-Phospho-alpha-D-ribose 1-diphosphate + ADP (R06836, EC 2.7.4.23). Catalysed by ribose 1,5-bisphosphokinase: phnN (CR3_3885).

The pathway described above: Pentose phosphate pathway - Cupriavidus gilardii
KEGG pathway cgd00030
Class: Metabolism > Carbohydrate metabolism

[Modules complete in this genome]
- PRPP biosynthesis, ribose-5P => PRPP (M00005)
- Pentose phosphate pathway, non-oxidative phase, fructose-6P => ribose-5P (M00007)
- Entner-Doudoroff pathway, glucose-6P => glyceraldehyde-3P + pyruvate (M00008)
